AGORA2 Vitreoscilla massiliensis CSUR P2036: Vitamin B6 metabolism
Organism: Vitreoscilla massiliensis CSUR P2036
9 reactions and 5 genes.

reaction | equation | compartment | EC | gene rule | PMID
OHPBAT: O-Phospho-4-hydroxy-L-threonine:2-oxoglutarate aminotransferase | L-glutamate + 2-Oxo-3-hydroxy-4-phosphobutanoate <=> 2-Oxoglutarate + O-Phospho-4-hydroxy-L-threonine | cytosol | 2.6.1.52 | BN3003_RS13275 | -
4HTHRS: 4-Hydroxy-L-threonine synthase | Water + O-Phospho-4-hydroxy-L-threonine => 4-Hydroxy-L-threonine + hydrogenphosphate | cytosol | 4.2.3.1 | BN3003_RS04450 | -
PHTHRDH: NAD-dependent threonine 4-phosphate dehydrogenase | Nicotinamide adenine dinucleotide + O-Phospho-4-hydroxy-L-threonine <=> 2-Amino-3-oxo-4-phosphonooxybutyrate + proton + Nicotinamide adenine dinucleotide - reduced | cytosol | 1.1.1.262 | BN3003_RS00485 | -
POTOR: 4-(phosphonooxy)threonine:NAD oxidoreductase | Nicotinamide adenine dinucleotide + O-Phospho-4-hydroxy-L-threonine <=> 3-Amino-2-oxopropyl phosphate + Carbon dioxide + Nicotinamide adenine dinucleotide - reduced | cytosol | - | BN3003_RS00485 | -
PDX5PSYN: pyridoxine 5-phosphate synthase | 3-Amino-2-oxopropyl phosphate + 1-deoxy-D-xylulose 5-phosphate => 2 Water + proton + Pyridoxine 5-phosphate + hydrogenphosphate | cytosol | 2.6.99.2 | BN3003_RS01255 | -
PDX5PO: Pyridoxine 5-Phosphate Oxidase | O2 + Pyridoxine 5-phosphate => Hydrogen peroxide + Pyridoxal 5-phosphate | cytosol | 1.4.3.5 | BN3003_RS16740 | -
PDX5PO2: pyridoxine 5-phosphate oxidase (anaerboic | Nicotinamide adenine dinucleotide + Pyridoxine 5-phosphate => proton + Nicotinamide adenine dinucleotide - reduced + Pyridoxal 5-phosphate | cytosol | 1.4.3.5 | - | -
PYAM5POr: Pyridoxamine 5-Phosphate Oxidase | Water + O2 + Pyridoxamine 5-phosphate => Hydrogen peroxide + Ammonium + Pyridoxal 5-phosphate | cytosol | 1.4.3.5 | BN3003_RS16740 | -
PYDXK: Pyridoxal Kinase | ATP + Pyridoxal => ADP + proton + Pyridoxal 5-phosphate | cytosol | 2.7.1.35 | - | -

Genes: BN3003_RS04450, BN3003_RS13275, BN3003_RS16740, BN3003_RS01255, BN3003_RS00485